putrescine degradation IV

Organism: Calotropis gigantea
Source: CgiganteaCyc enzyme list, placed on PMN pathways by enzyme name (computationally predicted pathway/genome database)

Identifier: PWY-2
Pathway class: Putrescine Degradation
Evidence in the reference record: experimental
References: PMID 9681017

Summary (from the reference record of this pathway):
General Backround Polyamines (the most common of which are putrescine, spermidine and spermine), a group of positively charged small molecules present in virtually in all living organisms, have been implicated in many biological processes, including binding to nucleic acids, stabilizing membranes, and stimulating several enzymes [PMID 3157043, 4873311, 1409623, 2185470]. Although polyamines are clearly necessary for optimal cell growth, a surplus of polyamines can cause inhibition of growth and protein synthesis [PMID 8223591], and thus a balance is desired between the production and breakdown of polyamines About This Pathway The unique feature of this pathway is the enzyme catalyzing the first step, a H2O2-generating copper-containing amine oxidase that acts upon putrescine.

Steps:
1. dioxygen + H2O + putrescine => ammonium + hydrogen peroxide + 4-aminobutanal (EC 1.4.3.10; PUTRESCINE-OXIDASE-RXN)
   enzyme: putrescine oxidase, encoded by CAL_G011723
2. 4-aminobutanal <=> 1-pyrroline + H2O (EC 2.6.1.82; RXN-6423; spontaneous)
3. 4-aminobutanal + NAD+ + H2O => 4-aminobutanoate + NADH + 2 H+ (EC 1.2.1.19; AMINOBUTDEHYDROG-RXN)
   no enzyme is linked to this step in the database
   follows step 1

Genes (1): CAL_G011723
